Pathway: Arginine biosynthesis - Sanguibacter keddieii
KEGG pathway ske00220
Organism: Sanguibacter keddieii (Prokaryotes > Bacteria > Actinomycetota > Sanguibacter)
The steps and any description are KEGG's general ones. This genome's genes are matched to them by orthology.
Class: Metabolism > Amino acid metabolism

Ornithine biosynthesis, glutamate => ornithine (module M00028, complete in this genome)
(1) L-Glutamate => N-Acetyl-L-glutamate. Acetyl-CoA + L-Glutamate <=> CoA + N-Acetyl-L-glutamate (R00259, EC 2.3.1.1). Catalysed by amino-acid N-acetyltransferase: Sked_06840; glutamate N-acetyltransferase / amino-acid N-acetyltransferase: Sked_22320.
(2) N-Acetyl-L-glutamate => N-Acetyl-L-glutamate 5-phosphate. ATP + N-Acetyl-L-glutamate <=> ADP + N-Acetyl-L-glutamate 5-phosphate (R02649, EC 2.7.2.8). Catalysed by acetylglutamate kinase: Sked_22310.
(3) N-Acetyl-L-glutamate 5-phosphate => N-Acetyl-L-glutamate 5-semialdehyde. N-Acetyl-L-glutamate 5-semialdehyde + Orthophosphate + NADP+ <=> N-Acetyl-L-glutamate 5-phosphate + NADPH + H+ (R03443, EC 1.2.1.38). Catalysed by N-acetyl-gamma-glutamyl-phosphate reductase: Sked_22330.
(4) N-Acetyl-L-glutamate 5-semialdehyde => N-Acetylornithine. N-Acetylornithine + 2-Oxoglutarate <=> N-Acetyl-L-glutamate 5-semialdehyde + L-Glutamate (R02283, EC 2.6.1.11). Catalysed by acetylornithine/N-succinyldiaminopimelate aminotransferase: Sked_22300.
(5) N-Acetylornithine <=> L-Ornithine. N-Acetylornithine + L-Glutamate <=> L-Ornithine + N-Acetyl-L-glutamate (R02282, EC 2.3.1.35). Catalysed by glutamate N-acetyltransferase / amino-acid N-acetyltransferase: Sked_22320.

Ornithine-ammonia cycle (module M00978, complete in this genome)
(1) Ammonia => L-Glutamine. ATP + L-Glutamate + Ammonia <=> ADP + Orthophosphate + L-Glutamine (R00253, EC 6.3.1.2). Catalysed by glutamine synthetase: Sked_13790, Sked_15370, Sked_15270.
(2) L-Glutamine => Carbamoyl phosphate. 2 ATP + L-Glutamine + HCO3- + H2O <=> 2 ADP + Orthophosphate + L-Glutamate + Carbamoyl phosphate (R00575, EC 6.3.5.5). Catalysed by carbamoyl-phosphate synthase large subunit: Sked_18000, Sked_22630; carbamoyl-phosphate synthase small subunit: Sked_17990.
(3) Carbamoyl phosphate => L-Citrulline. Carbamoyl phosphate + L-Ornithine <=> Orthophosphate + L-Citrulline (R01398, EC 2.1.3.3). Catalysed by ornithine carbamoyltransferase: Sked_22290.
(4) L-Citrulline => N-(L-Arginino)succinate. ATP + L-Citrulline + L-Aspartate <=> AMP + Diphosphate + N-(L-Arginino)succinate (R01954, EC 6.3.4.5). Catalysed by argininosuccinate synthase: Sked_22270.
(5) N-(L-Arginino)succinate => L-Arginine. N-(L-Arginino)succinate <=> Fumarate + L-Arginine (R01086, EC 4.3.2.1). Catalysed by argininosuccinate lyase: Sked_22260.
(6) L-Arginine => CO2 + Ammonia. Reaction R13308. No gene is listed for this step.

Further reactions
* L-Glutamate <=> Ammonia. L-Glutamate + NAD+ + H2O <=> 2-Oxoglutarate + Ammonia + NADH + H+ (R00243, EC 1.4.1.3). Catalysed by glutamate dehydrogenase (NAD(P)+): Sked_08360.
* L-Glutamate <=> Ammonia. L-Glutamate + NADP+ + H2O <=> 2-Oxoglutarate + Ammonia + NADPH + H+ (R00248, EC 1.4.1.3, 1.4.1.4). Catalysed by glutamate dehydrogenase (NAD(P)+): Sked_08360; glutamate dehydrogenase (NADP+): Sked_34200.
* L-Glutamine => Ammonia. L-Glutamine + H2O <=> L-Glutamate + Ammonia (R00256, EC 3.5.1.2). Catalysed by glutaminase: Sked_37730; phosphoribosylformylglycinamidine synthase subunit PurQ / glutaminase: Sked_35050.
* Urea-1-carboxylate => CO2. Urea-1-carboxylate + H2O <=> 2 CO2 + 2 Ammonia (R00005, EC 3.5.1.54). Catalysed by allophanate hydrolase: Sked_16950.

Modules complete in this genome
* Ornithine biosynthesis, glutamate => ornithine (M00028)
* Arginine biosynthesis, ornithine => arginine (M00844)
* Ornithine-ammonia cycle (M00978)
